Organism: Homo sapiens
Evidence: text mining, prediction, high-throughput screens or automatic expansion of pathway diagrams; not curated as such by hand

Text-mined or predicted regulation:
1. EGF (Pro-epidermal growth factor) acts on [this gene product] [BEL-Large-Corpus; PMID 17081983]
2. E2F4 (Transcription factor E2F4) regulates transcription of [this gene product] [HTRIdb, PAZAR, DoRothEA confidence D; PMID 17531812]
3. Transcription factors without a cited paper, each regulates transcription of [this gene product]: AHR [HOCOMOCO, ReMap, DoRothEA confidence C]; CEBPA, EGR1, EPAS1, ETS1, FOXA1, GATA2, MITF, STAT1, TFAP2C [PAZAR, DoRothEA confidence D]; CEBPG, ETV6, HES1, HNF1B, KLF4, KMT2A, NCOA1, NCOA2, NCOA3, NR5A2 [ReMap, DoRothEA confidence D]; CTCF [ARACNe-GTEx, ENCODE-proximal, PAZAR, DoRothEA confidence D]; E2F1, MYC, NRF1 [ENCODE-proximal]; EBF1, EP300, IRF4, NFKB1, SPI1, USF2, YY1, ZEB1 [ENCODE-distal]; ESR1, GATA3 [PAZAR, ReMap, DoRothEA confidence B]
4. Phosphorylation at Ser771 by EGF [BEL-Large-Corpus; PMID 17081983]

Target: TRIM37
Identifier: O94972
Protein name: E3 ubiquitin-protein ligase TRIM37